Regulon: Lus10042731.g targets
Species: Linum usitatissimum
Database: PlantRegMap
Method: promoter scan with the factor's binding motif, no further support

Genes with the motif in their promoter (330):
Lus10000268.g, Lus10000308.g, Lus10000497.g, Lus10000528.g, Lus10000711.g, Lus10000840.g, Lus10000841.g, Lus10000953.g, Lus10001061.g, Lus10001188.g, Lus10001200.g, Lus10001290.g, Lus10001298.g, Lus10001324.g, Lus10001549.g, Lus10001621.g, Lus10001677.g, Lus10001773.g, Lus10001790.g, Lus10001836.g, Lus10002103.g, Lus10002453.g, Lus10002830.g, Lus10003075.g, Lus10003116.g,
Lus10003495.g, Lus10003516.g, Lus10003694.g, Lus10003868.g, Lus10003973.g, Lus10004059.g, Lus10004106.g, Lus10004128.g, Lus10004223.g, Lus10004409.g, Lus10004623.g, Lus10004704.g, Lus10004792.g, Lus10005048.g, Lus10005073.g, Lus10005830.g, Lus10005846.g, Lus10005871.g, Lus10006053.g, Lus10006265.g, Lus10006358.g, Lus10006445.g, Lus10006593.g, Lus10006644.g, Lus10006660.g,
Lus10006697.g, Lus10006766.g, Lus10006778.g, Lus10007102.g, Lus10007195.g, Lus10007214.g, Lus10007401.g, Lus10007529.g, Lus10007592.g, Lus10007719.g, Lus10007731.g, Lus10007776.g, Lus10007778.g, Lus10007835.g, Lus10007871.g, Lus10008106.g, Lus10008181.g, Lus10008305.g, Lus10008391.g, Lus10008555.g, Lus10008575.g, Lus10008665.g, Lus10008840.g, Lus10009112.g, Lus10009169.g,
Lus10009233.g, Lus10009415.g, Lus10009586.g, Lus10009609.g, Lus10009610.g, Lus10009750.g, Lus10009791.g, Lus10009818.g, Lus10009841.g, Lus10009880.g, Lus10010001.g, Lus10010148.g, Lus10010227.g, Lus10010345.g, Lus10010440.g, Lus10010531.g, Lus10010583.g, Lus10010585.g, Lus10010754.g, Lus10010805.g, Lus10010945.g, Lus10010953.g, Lus10010960.g, Lus10011100.g, Lus10011227.g,
Lus10011268.g, Lus10011440.g, Lus10011590.g, Lus10011607.g, Lus10011666.g, Lus10011671.g, Lus10011816.g, Lus10011847.g, Lus10011879.g, Lus10012339.g, Lus10012408.g, Lus10012432.g, Lus10012523.g, Lus10012869.g, Lus10012934.g, Lus10013065.g, Lus10013122.g, Lus10013227.g, Lus10013228.g, Lus10013329.g, Lus10013544.g, Lus10013569.g, Lus10013916.g, Lus10013945.g, Lus10013966.g,
Lus10014159.g, Lus10014349.g, Lus10014401.g, Lus10014688.g, Lus10014689.g, Lus10014776.g, Lus10015155.g, Lus10015391.g, Lus10015842.g, Lus10015920.g, Lus10015967.g, Lus10016286.g, Lus10016330.g, Lus10016459.g, Lus10016467.g, Lus10017006.g, Lus10017199.g, Lus10017242.g, Lus10017326.g, Lus10017483.g, Lus10017790.g, Lus10017928.g, Lus10018407.g, Lus10018455.g, Lus10018457.g,
Lus10018592.g, Lus10018628.g, Lus10018667.g, Lus10018721.g, Lus10018786.g, Lus10018831.g, Lus10019005.g, Lus10019157.g, Lus10019524.g, Lus10019548.g, Lus10019586.g, Lus10019601.g, Lus10019633.g, Lus10019645.g, Lus10019903.g, Lus10020385.g, Lus10020455.g, Lus10020474.g, Lus10020719.g, Lus10020947.g, Lus10021046.g, Lus10021050.g, Lus10021111.g, Lus10021453.g, Lus10021480.g,
Lus10021771.g, Lus10021875.g, Lus10022067.g, Lus10022442.g, Lus10022750.g, Lus10022753.g, Lus10023144.g, Lus10023250.g, Lus10023270.g, Lus10023281.g, Lus10023293.g, Lus10023294.g, Lus10023709.g, Lus10024038.g, Lus10024059.g, Lus10024411.g, Lus10024506.g, Lus10024533.g, Lus10024554.g, Lus10024678.g, Lus10024679.g, Lus10024772.g, Lus10024898.g, Lus10024941.g, Lus10024999.g,
Lus10025227.g, Lus10025232.g, Lus10025331.g, Lus10025383.g, Lus10025410.g, Lus10025476.g, Lus10025567.g, Lus10025938.g, Lus10026164.g, Lus10026266.g, Lus10026348.g, Lus10026427.g, Lus10026441.g, Lus10026798.g, Lus10026909.g, Lus10026946.g, Lus10027025.g, Lus10027194.g, Lus10027355.g, Lus10027360.g, Lus10027385.g, Lus10027527.g, Lus10027577.g, Lus10027702.g, Lus10027740.g,
Lus10027847.g, Lus10027945.g, Lus10027976.g, Lus10028224.g, Lus10028354.g, Lus10028396.g, Lus10028485.g, Lus10028606.g, Lus10028649.g, Lus10028712.g, Lus10029094.g, Lus10029399.g, Lus10029548.g, Lus10029899.g, Lus10030012.g, Lus10030031.g, Lus10030079.g, Lus10030187.g, Lus10030287.g, Lus10030570.g, Lus10030611.g, Lus10030810.g, Lus10030919.g, Lus10030921.g, Lus10031144.g,
Lus10031338.g, Lus10031384.g, Lus10031656.g, Lus10031673.g, Lus10032078.g, Lus10032149.g, Lus10032265.g, Lus10032537.g, Lus10032585.g, Lus10032813.g, Lus10032952.g, Lus10033064.g, Lus10033108.g, Lus10033294.g, Lus10033380.g, Lus10033734.g, Lus10033826.g, Lus10034007.g, Lus10034409.g, Lus10034442.g, Lus10034726.g, Lus10035250.g, Lus10035313.g, Lus10035327.g, Lus10035338.g,
Lus10035846.g, Lus10035907.g, Lus10035921.g, Lus10036051.g, Lus10036059.g, Lus10036356.g, Lus10036368.g, Lus10036420.g, Lus10036629.g, Lus10036740.g, Lus10036912.g, Lus10037072.g, Lus10037086.g, Lus10037210.g, Lus10037240.g, Lus10037277.g, Lus10037371.g, Lus10037372.g, Lus10037682.g, Lus10037692.g, Lus10038054.g, Lus10038072.g, Lus10038206.g, Lus10038300.g, Lus10038438.g,
Lus10038574.g, Lus10038660.g, Lus10039310.g, Lus10039394.g, Lus10039435.g, Lus10039507.g, Lus10039514.g, Lus10039520.g, Lus10039557.g, Lus10039608.g, Lus10039807.g, Lus10039975.g, Lus10039992.g, Lus10040074.g, Lus10040185.g, Lus10040271.g, Lus10040282.g, Lus10040322.g, Lus10040660.g, Lus10041220.g, Lus10042327.g, Lus10042383.g, Lus10042405.g, Lus10042445.g, Lus10042468.g,
Lus10042487.g, Lus10043042.g, Lus10043204.g, Lus10043224.g, Lus10043433.g
